One subsystem of AGORA2 Rhodococcus erythropolis BG43, a genome-scale metabolic model of Rhodococcus erythropolis BG43, version 2.01: 10 reactions and 11 genes.

1. acyl-carrier protein synthase, EC 2.7.8.7
   apoprotein + CoA -> acyl carrier protein + H+ + adenosine 3,5-bismonophosphate(4-)  (cytosol)
   Genes: Rhodococcus_erythropolis_BG43__.RAST.CDS.3715 or Rhodococcus_erythropolis_BG43__.RAST.CDS.4171

2. 3-methyl-2-oxobutanoate hydroxymethyltransferase, EC 2.1.2.11
   3-methyl-2-oxobutanoate + H2O + 5,10-Methylenetetrahydrofolate -> 2-Dehydropantoate + 5,6,7,8-Tetrahydrofolate  (cytosol)
   Genes: Rhodococcus_erythropolis_BG43__.RAST.CDS.3484

3. 2 dehydropantoate 2 reductase, EC 1.1.1.169
   2-Dehydropantoate + H+ + NADPH <-> NADP+ + (R)-Pantoate  (cytosol)
   Genes: Rhodococcus_erythropolis_BG43__.RAST.CDS.2359

4. pantothenate synthase, EC 6.3.2.1
   beta-alanine + ATP + (R)-Pantoate -> AMP + H+ + (R)-Pantothenate + Diphosphate  (cytosol)
   Genes: Rhodococcus_erythropolis_BG43__.RAST.CDS.665

5. Pantothenate Kinase, EC 2.7.1.33
   ATP + (R)-Pantothenate -> D-4-Phosphopantothenate + ADP + H+  (cytosol)
   Genes: Rhodococcus_erythropolis_BG43__.RAST.CDS.667 or (Rhodococcus_erythropolis_BG43__.RAST.CDS.4114 or Rhodococcus_erythropolis_BG43__.RAST.CDS.5532)

6. Phosphopantothenate-Cysteine Ligase, EC 6.3.2.-, 6.3.2.5
   D-4-Phosphopantothenate + ATP + L-cysteine -> N-((R)-4-Phosphopantothenoyl)-L-cysteine + AMP + H+ + Diphosphate  (cytosol)
   Genes: Rhodococcus_erythropolis_BG43__.RAST.CDS.2876

7. Phosphopantothenoylcysteine Decarboxylase, EC 4.1.1.36
   N-((R)-4-Phosphopantothenoyl)-L-cysteine + H+ -> CO2 + Pantetheine 4-phosphate  (cytosol)
   Genes: Rhodococcus_erythropolis_BG43__.RAST.CDS.2876 and Rhodococcus_erythropolis_BG43__.RAST.CDS.2876

8. Phosphopantetheine Adenylyltransferase (Ec 2.7.7.3)
   ATP + H+ + Pantetheine 4-phosphate -> Dephospho-CoA + Diphosphate  (cytosol)
   Genes: Rhodococcus_erythropolis_BG43__.RAST.CDS.2387

9. Dephospho Coenzyme A Kinase, EC 2.7.1.24
   ATP + Dephospho-CoA -> ADP + CoA + H+  (cytosol)
   Genes: Rhodococcus_erythropolis_BG43__.RAST.CDS.3184

10. (R)-4-Phosphopantothenate:L-Cysteine Ligase Ec:6.3.2.5
   D-4-Phosphopantothenate + CTP + L-cysteine -> N-((R)-4-Phosphopantothenoyl)-L-cysteine + CMP + H+ + Diphosphate  (cytosol)
   Genes: Rhodococcus_erythropolis_BG43__.RAST.CDS.2876

Subsystem: CoA synthesis